MapMan bin: Secondary metabolism > terpenoids > carotenoid biosynthesis > xanthophylls > neoxanthin biosynthesis cofactor (NXD1)
Species: Zoysia japonica ssp. nagirizaki
Database: MapMan bin assignment (PLAZA 5.0)
Identifier: 9.1.6.2.5
Parent bin: Secondary metabolism > terpenoids > carotenoid biosynthesis > xanthophylls

Genes assigned to this bin (1):
- Zjn_sc00086.1.g00760.1.sm.mkhc
